A KEGG organism pathway
Organism: Paraburkholderia sprentiae (Prokaryotes > Bacteria > Betaproteobacteria > Paraburkholderia)
Projected from a reference pathway through KEGG orthologs, so not all of it need apply to this organism.

## Reactions
Formamide => Ammonia. Formamide + H2O <=> Formate + Ammonia (R00524, EC 3.5.1.49). Catalysed by formamidase: BJG93_20100, BJG93_05440.
alpha-Aminopropiononitrile => Alanine. alpha-Aminopropiononitrile + 2 H2O <=> Alanine + Ammonia (R03542, EC 3.5.5.1). Catalysed by nitrilase: BJG93_31145.
gamma-Amino-gamma-cyanobutanoate => Glutamate. gamma-Amino-gamma-cyanobutanoate + 2 H2O <=> Glutamate + Ammonia (R01887, EC 3.5.5.1). Catalysed by nitrilase: BJG93_31145.
L-Asparagine => L-Aspartate. L-Asparagine + H2O <=> L-Aspartate + Ammonia (R00485, EC 3.5.1.1). Catalysed by L-asparaginase: BJG93_06105, BJG93_30350; L-asparaginase / beta-aspartyl-peptidase: BJG93_00275.
3-Cyano-L-alanine => gamma-Glutamyl-beta-cyanoalanine. 3-Cyano-L-alanine + L-Glutamate <=> gamma-Glutamyl-beta-cyanoalanine + H2O (R03970, EC 2.3.2.2). Catalysed by gamma-glutamyltranspeptidase / glutathione hydrolase: BJG93_31670, ggt (BJG93_23280), ggt (BJG93_02025), ggt (BJG93_15705).
3-Aminopropiononitrile => gamma-Glutamyl-beta-aminopropiononitrile. 3-Aminopropiononitrile + L-Glutamate <=> gamma-Glutamyl-beta-aminopropiononitrile + H2O (R03971, EC 2.3.2.2). Catalysed by gamma-glutamyltranspeptidase / glutathione hydrolase: BJG93_31670, ggt.
Dhurrin => (S)-4-Hydroxymandelonitrile. Dhurrin + H2O <=> (S)-4-Hydroxymandelonitrile + beta-D-Glucose (R10035, EC 3.2.1.21). Catalysed by beta-glucosidase: BJG93_23085, BJG93_22715, BJG93_21850; beta-glucosidase: BJG93_17785, BJG93_31600.
Glycine <=> L-Serine. 5,10-Methylenetetrahydrofolate + Glycine + H2O <=> Tetrahydrofolate + L-Serine (R00945, EC 2.1.2.1). Catalysed by glycine hydroxymethyltransferase: BJG93_10245, BJG93_26830.
Prunasin => Mandelonitrile. Prunasin + H2O <=> Mandelonitrile + D-Glucose (R02558, EC 3.2.1.21). Catalysed by beta-glucosidase: BJG93_23085, BJG93_22715, BJG93_21850; beta-glucosidase: BJG93_17785, BJG93_31600.
Amygdalin => Prunasin. Prunasin + D-Glucose <=> Amygdalin + H2O (R02985, EC 3.2.1.21). Catalysed by beta-glucosidase: BJG93_23085, BJG93_22715, BJG93_21850; beta-glucosidase: BJG93_17785, BJG93_31600.
Lotaustralin => (2R)-2-Hydroxy-2-methylbutanenitrile. Lotaustralin + H2O <=> (2R)-2-Hydroxy-2-methylbutanenitrile + beta-D-Glucose (R10039, EC 3.2.1.21). Catalysed by beta-glucosidase: BJG93_23085, BJG93_22715, BJG93_21850; beta-glucosidase: BJG93_17785, BJG93_31600.
Linamarin => Acetone cyanohydrin. Linamarin + H2O <=> Acetone cyanohydrin + beta-D-Glucose (R10040, EC 3.2.1.21). Catalysed by beta-glucosidase: BJG93_23085, BJG93_22715, BJG93_21850; beta-glucosidase: BJG93_17785, BJG93_31600.

## Compounds on the reference map, across all species
Ammonia; Glycine; L-Aspartate; L-Serine; L-Phenylalanine; L-Tyrosine; L-Cysteine; L-Asparagine; L-Valine; Glutamate; L-Isoleucine; Formamide; Mandelonitrile; Prunasin; Hydrogen cyanide; Alanine; Linamarin; 3-Cyano-L-alanine; Acetone cyanohydrin; N-Hydroxy-L-tyrosine; (E)-2-Methylpropanal oxime; (S)-4-Hydroxymandelonitrile; (E)-4-Hydroxyphenylacetaldoxime; Dhurrin; 3-Aminopropiononitrile; gamma-Glutamyl-beta-cyanoalanine; alpha-Aminopropiononitrile; gamma-Amino-gamma-cyanobutanoate; gamma-Glutamyl-beta-aminopropiononitrile; Amygdalin; Lotaustralin; N,N-Dihydroxy-L-tyrosine; Phenylacetonitrile; (Z)-Phenylacetaldehyde oxime; (2R)-2-Hydroxy-2-methylbutanenitrile; (E)-2-Methylbutanal oxime; N-Hydroxy-L-phenylalanine; (E)-Phenylacetaldoxime; N,N-Dihydroxy-L-phenylalanine; N-Hydroxy-L-isoleucine; N,N-Dihydroxy-L-isoleucine; (Z)-2-Methylbutanal oxime; N-Hydroxy-L-valine; N,N-Dihydroxy-L-valine; (Z)-2-Methylpropanal oxime

This pathway is Cyanoamino acid metabolism - Paraburkholderia sprentiae.
KEGG pathway pspw00460
Class: Metabolism > Metabolism of other amino acids

## Related pathways
Alanine, aspartate and glutamate metabolism; Glycine, serine and threonine metabolism; Cysteine and methionine metabolism; Valine, leucine and isoleucine biosynthesis; Tyrosine metabolism; Phenylalanine metabolism; beta-Alanine metabolism; Selenocompound metabolism; D-Amino acid metabolism; Glutathione metabolism; Nitrogen metabolism
